Histidine biosynthesis in Caminicella sporogenes HV-G

Genome GCF_030166575.1 (Clostridia); 11 of 11 orthologous groups present.

- PrsA, Phosphoribosylpyrophosphate synthetase (COG0462; EC 2.7.6.1): QNI18_RS03445 (WP_072967376.1, 316 aa)
- HisG, ATP phosphoribosyltransferase (COG0040; EC 2.4.2.17): QNI18_RS02445 (WP_284553135.1, 215 aa)
- HisI2, Phosphoribosyl-ATP pyrophosphohydrolase (COG0140; EC 3.6.1.31): QNI18_RS02410 (WP_284553128.1, 207 aa)
- HisI1, Phosphoribosyl-AMP cyclohydrolase (COG0139; EC 3.5.4.19): QNI18_RS02410 (WP_284553128.1, 207 aa)
- HisA, Phosphoribosylformimino-5-aminoimidazole carboxamide ribonucleotide (ProFAR) isomerase (COG0106; EC 5.3.1.16): QNI18_RS02420 (WP_284553130.1, 253 aa)
- HisF, Imidazole glycerol-phosphate, synthase subunit (COG0107; EC 4.3.2.10): QNI18_RS02415 (WP_284553129.1, 253 aa)
- HisH, Imidazole glycerol-phosphate synthase, glutamine amidotransferase subunit (COG0118; EC 4.3.2.10): QNI18_RS02425 (WP_284553131.1, 201 aa)
- HisB2, Imidazole glycerol-phosphate dehydratase (COG0131; EC 4.2.1.19): QNI18_RS02430 (WP_284553132.1, 194 aa)
- HisB1/GmhB, Histidinol phosphatase, HAD superfamily (COG0241; EC 3.1.3.15): QNI18_RS11465 (WP_284552614.1, 167 aa)
- HIS2, Histidinol phosphatase, PHP family (COG1387; EC 3.1.3.15): QNI18_RS00665 (WP_284552867.1, 249 aa), QNI18_RS02455 (WP_284553137.1, 264 aa)
- HisD, Histidinol dehydrogenase (COG0141; EC 1.1.1.23): QNI18_RS02440 (WP_284553134.1, 427 aa)
